Organism: Escherichia coli ED1a
Category: Metabolite Pathway / Metabolic
Propagated by homology from SMP0000814

Summary:
E. coli is able to utilize L-ascorbate (vitamin C) as the sole source of carbon under anaerobic and aerobic conditions. Ascorbic acid in the cytoplasm is processed through a spontaneous reaction with a hydrogen ion and hydrogen peroxide, producing water, dehydroascorbic acid and ascorbic acid. Dehydroascorbic acid reacts with water spontaneously producing an isomer, dehydroascorbate (bicyclic form). The compound then loses a hydrogen ion resulting in a 2,3-Diketo-L-gulonate which is then reduced through a NADH dependent 2,3 diketo-L-gulonate reductase, releasing a NAD and 3-Dehydro-L-gulonate. 3-Dehydro-L-gulonate is phosphorylated through an ATP mediated L-xylulose/3-keto-L-gulonate kinase resulting in an ADP, hydrogen ion and a 3-Keto-L-gulonate 6 phosphate. L-ascorbate can also be imported and converted to L-ascorbate-6-phosphate by the L-ascorbate PTS transporter. L-ascorbate-6-phosphate reacts with a probable L-ascorbate-6-phosphate lactonase ulaG, resulting in a 3-keto-L-gulonate 6-phosphate. The compound 3-keto-L-gulonate 6-phosphate can then be processed aerobically or anaerobically. Aerobic: 3-keto-L-gulonate 6-phosphate is decarboxylated by a 3-keto-L-gulonate-6-phosphate decarboxylase ulaD, releasing carbon dioxide and L-xylulose-5-phosphate, which is then changed into an isomer by L-ribulose-5-phosphate 3-epimerase ulaE, resulting in L-ribulose 5-phosphate. The product also changes into a different isomer through a L-ribulose-5-phosphate 4-epimerase ulaF resulting in Xylulose 5-phosphate, which is finally used as part of the pentose phosphate pathway. Anaerobic: 3-keto-L-gulonate 6-phosphate is decarboxylated by 3-keto-L-gulonate 6-phosphate decarboxylase sgbH, releasing carbon dioxide and L-xylulose-5-phosphate, which is changed into an isomer by predicted L-xylulose 5-phosphate 3-epimerase, resulting in L-ribulose 5-phosphate. The product again changes into a different isomer through a L-ribulose-5-phosphate 4-epimerase resulting in Xylulose 5-phosphate. Xylulose 5-phosphate then continues as part of the pentose phosphate pathway. Expression of the ula regulon is regulated by the L-ascorbate 6-phosphate-binding repressor UlaR and by cAMP-CRP. Under aerobic conditions, metabolism of L-ascorbate is hindered by the special reactivity and toxicity of this compound in the presence of oxygen.

Proteins:
Probable L-ascorbate-6-phosphate lactonase ulaG; L-xylulose/3-keto-L-gulonate kinase; 2,3-diketo-L-gulonate reductase; 3-keto-L-gulonate-6-phosphate decarboxylase ulaD; 3-keto-L-gulonate-6-phosphate decarboxylase sgbH; L-ribulose-5-phosphate 4-epimerase sgbE; L-ribulose-5-phosphate 3-epimerase ulaE; L-ribulose-5-phosphate 4-epimerase ulaF; predicted L-xylulose 5-phosphate 3-epimerase; Phosphocarrier protein HPr; Ascorbate-specific phosphotransferase enzyme IIA component; Ascorbate-specific phosphotransferase enzyme IIB component; Ascorbate-specific permease IIC component ulaA

Genes in the diagram:
ulaG, lyx, dlgD, ulaD, sgbH, sgbE, ulaE, ulaF, yiaR, ptsH, ulaC, ulaB, ulaA

Compounds and other labels in the diagram:
2,3-Diketo-L-gulonate; 3-Dehydro-L-gulonate; 3-keto-L-gulonate 6-phosphate; Ascorbic acid; dehydroascorbate (bicyclic form); Dehydroascorbic acid; L-ascorbate 6-phosphate;  L-ribulose 5-phosphate; L-xylulose -5-phosphate; NAD; NADH; Phosphate; Xylulose 5-phosphate

Reactions among these elements:
1. Dehydroascorbic acid => 2,3-Diketo-L-gulonate + Hydrogen Ion
2. 2,3-Diketo-L-gulonate + NADH + Hydrogen Ion => 3-Dehydro-L-gulonate + NAD; enzyme:  2,3-diketo-L-gulonate reductase
3. Dehydroascorbic acid + Water => dehydroascorbate (bicyclic form)
4. dehydroascorbate (bicyclic form) => Hydrogen Ion + 2,3-Diketo-L-gulonate
5. L-xylulose -5-phosphate =>  L-ribulose 5-phosphate; enzyme: predicted L-xylulose 5-phosphate 3-epimerase

References:
PMID 14996803, PMID 7610040, PMID 9278503, PMID 8041620, PMID 16738553, PMID 14718529

Pathway: Ascorbate Metabolism (SMP0387467, PW396272)